Gluconeogenesis in Arsenicitalea aurantiaca

Class: Carbohydrate biosynthesis. Proteins placed by automatic annotation (unreviewed entries).

Member: glucose-6-phosphate isomerase (EC 5.3.1.9). Genes: pgi (EMQ25_06830, A0A433XGG1)
  alpha-D-glucose 6-phosphate = beta-D-fructose 6-phosphate [RHEA:11816]
Member: triose-phosphate isomerase (EC 5.3.1.1). Genes: tpiA (EMQ25_06305, A0A433XGF0)
  D-glyceraldehyde 3-phosphate = dihydroxyacetone phosphate [RHEA:18585]
Member: phosphoenolpyruvate carboxykinase (ATP) (EC 4.1.1.49). Genes: pckA (EMQ25_13310, A0A433X892)
  oxaloacetate + ATP = phosphoenolpyruvate + ADP + CO2 [RHEA:18617]
Member: pyruvate carboxylase (EC 6.4.1.1). Genes: pyc (EMQ25_14845, A0A433X5Q2)
  hydrogencarbonate + pyruvate + ATP = oxaloacetate + ADP + phosphate + H(+) [RHEA:20844]
